LOC107407304 targets
Ziziphus jujuba, PlantRegMap

Product: probable WRKY transcription factor 40
Method: promoter motif matches that lie in conserved elements or pass the FunTFBS conservation filter

Targets with a functional binding site (FunTFBS) (28):
LOC107423739 LOC107410143 LOC107412719 LOC107429151 LOC107405209 LOC107403349 LOC107430470 LOC107434574 LOC107418582 LOC107419536 LOC107410850 LOC107420079 LOC107416690 LOC107418142 LOC107405889 LOC107432594 LOC107423302 LOC107430610 LOC107433623 LOC107418190 LOC107422261 LOC107427403 LOC107433684 LOC107405028 LOC107405981
LOC107424339 LOC107431149 LOC107419628

Targets with a motif in a conserved element (83):
LOC107429292, LOC107419876, LOC107411379, LOC107426114, LOC107432485, LOC107430443, LOC107418747, LOC107406693, LOC107413457, LOC107428395, LOC107407421, LOC107415796, LOC107430423, LOC107403825, LOC107422093, LOC107424740, LOC107432154, LOC107404556, LOC107418990, LOC107405515, LOC107430171, LOC107427049, LOC107422374, LOC107425064, LOC107433060,
LOC107415347, LOC107406038, LOC107422100, LOC107417648, LOC107405410, LOC107418903, LOC107414653, LOC107427284, LOC107404355, LOC107404248, LOC107421119, LOC107435508, LOC107420141, LOC107416426, LOC107430240, LOC107413632, LOC107405425, LOC107415792, LOC107407204, LOC107406256, LOC107433345, LOC107404173, LOC107407047, LOC107431411, TRNAI-UAU,
LOC107425122, LOC107423923, LOC107413156, LOC107432941, LOC107403827, LOC107415852, LOC107423087, LOC107415911, LOC107424989, LOC107412533, LOC107431863, LOC107430655, LOC107427919, LOC107432344, LOC107418131, LOC107422953, LOC107411109, LOC107420853, LOC107432807, LOC107413067, LOC107406688, LOC107407058, LOC107425184, LOC107424818, LOC107421669,
LOC107419545, LOC107429863, LOC107415098, LOC107432098, LOC107430182, LOC107418529, LOC107414539, LOC107422853
